Receptor: Ryk
Organism: Rattus norvegicus

Ligands in cell-cell communication lists:
1. Wnt1: listed by ConnectomeDB2025; inferred from the human pair; PMID 15454084, 16116452
2. Wnt3: listed by ConnectomeDB2025; inferred from the human pair; PMID 16280981
3. Wnt3a: listed by ConnectomeDB2025; inferred from the human pair; PMID 15454084
4. Wnt5a (Protein Wnt-5a): listed by ConnectomeDB2025; inferred from the human pair; PMID 16723543, 29930766, 33178184